# Cell division > meiotic recombination > meiotic crossover > FANCM-MHF DNA remodeling complex

Organism: Oryza sativa Japonica Group
Source: MapMan bin assignment (MapMan store resource 541)

Cell division > meiotic recombination > meiotic crossover > FANCM-MHF DNA remodeling complex > DNA translocase component FANCM (1):
- LOC9272231 (DEAD-box ATP-dependent RNA helicase FANCM)

Cell division > meiotic recombination > meiotic crossover > FANCM-MHF DNA remodeling complex > component MHF1 (1):
- LOC4335705 (protein MHF1 homolog)

Cell division > meiotic recombination > meiotic crossover > FANCM-MHF DNA remodeling complex > component MHF2 (1):
LOC4336187

Identifier: 13.3.5.4
Parent bin: Cell division > meiotic recombination > meiotic crossover
Child terms with annotated genes: Cell division > meiotic recombination > meiotic crossover > FANCM-MHF DNA remodeling complex > DNA translocase component FANCM (1); Cell division > meiotic recombination > meiotic crossover > FANCM-MHF DNA remodeling complex > component MHF1 (1); Cell division > meiotic recombination > meiotic crossover > FANCM-MHF DNA remodeling complex > component MHF2 (1)
